Flp/Tad pili in Candidatus Protochlamydia naegleriophila KNic

Genome GCF_001499655.1 (Chlamydiota); 1 of 12 orthologous groups present.

- TadD, Flp/Tad pilus assembly pilotin TadD, contains TPR repeats (COG5010): PNK_RS01700 (WP_032124966.1, 156 aa)
Not found in this genome: CpaA (COG4960), CpaB (COG3745), CpaC (COG4964), CpaE (COG4963), CpaF (COG4962), Flp (COG3847), RcpB (COG6008), TadB (COG4965), TadC (COG2064), TadE (COG4961), TadF (COG6007)
